# RNA biosynthesis > DNA-dependent RNA polymerase complexes > RNA polymerase V complex > subunit NRPE11

Organism: Marchantia polymorpha
Source: MapMan bin assignment (MapMan store resource 538)

Genes assigned to this bin (1):
- mapoly0064s0055

Identifier: 15.1.5.8
Parent bin: RNA biosynthesis > DNA-dependent RNA polymerase complexes > RNA polymerase V complex
